RNA processing > mRNA silencing > miRNA pathway > miRNA uridylation and cytidylation > uridylyltransferase (HESO1)
Brachypodium distachyon, MapMan bin assignment (PLAZA 5.0)

Identifier: 16.9.2.9.1
Parent bin: RNA processing > mRNA silencing > miRNA pathway > miRNA uridylation and cytidylation

Genes assigned to this bin (2):
- Bradi2g54824
- LOC100825287 (protein HESO1)
